# ECM-receptor interaction - Paramisgurnus dabryanus (large-scale loach)
KEGG pathway pdab04512
Organism: Paramisgurnus dabryanus (large-scale loach) (Eukaryotes > Animals > Fishes > Cypriniformes)
The steps and any description are KEGG's general ones. This genome's genes are matched to them by orthology.
Class: Environmental Information Processing > Signaling molecules and interaction

## Interactions and regulation (reference wiring, genes placed by orthology)
- Key: -> activation, -| inhibition, => induced expression, =| repressed expression, --- binding, -+- dissociation, ..> indirect effect, -/- lost interaction, ... state change.
- col1a1a group (col1a1a, col1a1b, col1a2, col2a1b, col2a1a, col4a4, col4a3, col4a6, col4a5, col4a2, col4a1, col6a1, col6a2, col6a4a, col9a1a, col9a1c, col9a3, col9a2, col9a1b, 135733123 [COL6A], 135733195 [COL6A], 135786655 [COL6A]) -> the complex of 135744194 [ITGB1]/135785383 [ITGB1] + itga1
- lamc1 group (lamc1, lamb1b, lamb1a, lama1, lama2, lama5, lama4, lamb2l, lamb2, lamb3, lamb4, lamc2, lamc3, 135741187 [LAMA3_5]) -> the complex of 135744194 [ITGB1]/135785383 [ITGB1] + itga1
- col1a1a group -> the complex of itga2.2 + 135744194 [ITGB1]/135785383 [ITGB1]
- lamc1 group -> the complex of itga2.2 + 135744194 [ITGB1]/135785383 [ITGB1]
- fn1a -> the complex of itga8 + 135744194 [ITGB1]/135785383 [ITGB1]
- vtna/vtnb -> the complex of itga8 + 135744194 [ITGB1]/135785383 [ITGB1]
- tncb group (tncb, tnca, tnr, tnn) -> the complex of itga8 + 135744194 [ITGB1]/135785383 [ITGB1]
- the complex of npnta/135764977 [NPNT] + frem1b group (frem1b, frem2a, frem2b, frem1a) + fras1 -> the complex of itga8 + 135744194 [ITGB1]/135785383 [ITGB1]
- vtna/vtnb -> the complex of itgav + itgb3b/itgb3a
- fn1a -> the complex of itgav + itgb3b/itgb3a
- vwf -> the complex of itgav + itgb3b/itgb3a
- col1a1a group -> cd44b/135729749 [CD44]
- cd44b/135729749 [CD44] is linked to Hyaluronic acid via Hyaluronic acid
- fn1a -> cd44b/135729749 [CD44]
- lamc1 group -> cd44b/135729749 [CD44]
- col1a1a group -> sdc4/135777895 [SDC1]
- fn1a -> sdc4/135777895 [SDC1]
- chad -> the complex of itga2.2 + 135744194 [ITGB1]/135785383 [ITGB1]
- lamc1 group -> the complex of itga3b/itga3a + 135744194 [ITGB1]/135785383 [ITGB1]
- reln -> the complex of itga3b/itga3a + 135744194 [ITGB1]/135785383 [ITGB1]
- thbs1b group (thbs1b, comp, thbs4b, thbs2b, thbs4a, thbs3b, thbs2a, thbs3a, 135738012 [THBS1], 135761037 [THBS1]) -> the complex of itga3b/itga3a + 135744194 [ITGB1]/135785383 [ITGB1]
- col1a1a group -> the complex of itga3b/itga3a + 135744194 [ITGB1]/135785383 [ITGB1]
- tncb group -> the complex of itga9 + 135744194 [ITGB1]/135785383 [ITGB1]
- col1a1a group -> the complex of itga9 + 135744194 [ITGB1]/135785383 [ITGB1]
- lamc1 group -> the complex of itga9 + 135744194 [ITGB1]/135785383 [ITGB1]
- tncb group -> the complex of itgav + itgb3b/itgb3a
- thbs1b group -> the complex of itgav + itgb3b/itgb3a
- vtna/vtnb -> the complex of itga2b + itgb3b/itgb3a
- fn1a -> the complex of itga2b + itgb3b/itgb3a
- vwf -> the complex of itga2b + itgb3b/itgb3a
- thbs1b group -> the complex of itga2b + itgb3b/itgb3a
- thbs1b group -> sdc4/135777895 [SDC1]
- tncb group -> sdc4/135777895 [SDC1]
- lamc1 group -> sv2ca group (sv2ca, sv2, sv2bb, sv2ba, sv2a, 135721514 [SV2])
- fn1a -> the complex of itga3b/itga3a + 135744194 [ITGB1]/135785383 [ITGB1]
- fn1a -> the complex of itga4 + 135744194 [ITGB1]/135785383 [ITGB1]
- col1a1a group -> the complex of itga10 + 135744194 [ITGB1]/135785383 [ITGB1]
- col1a1a group -> the complex of itga11a/itga11b + 135744194 [ITGB1]/135785383 [ITGB1]
- fn1a -> the complex of itgav + 135744194 [ITGB1]/135785383 [ITGB1]
- vtna/vtnb -> the complex of itgav + itgb5
- fn1a -> the complex of itgb6 + itgav
- thbs1b group -> cd36
- vwf -> the complex of gp9 + gp1bb + gp1ba + 135729470 [GP5]
- fn1a -> the complex of itga5 + 135744194 [ITGB1]/135785383 [ITGB1]
- lamc1 group -> the complex of itga6l/itga6b/itga6a + 135744194 [ITGB1]/135785383 [ITGB1]
- vtna/vtnb -> the complex of itgav + 135744194 [ITGB1]/135785383 [ITGB1]
- tncb group -> the complex of itgb6 + itgav
- col1a1a group -> the complex of itgb8 + itgav
- fn1a -> the complex of itgb8 + itgav
- lamc1 group -> the complex of itgb8 + itgav
- lamc1 group -> dag1
- agrn -> dag1
- hspg2 -> dag1
- lamc1 group -> the complex of itga7 + 135744194 [ITGB1]/135785383 [ITGB1]
- fn1a -> the complex of itga4 + itgb7
- vtna/vtnb -> the complex of itgb8 + itgav
- lamc1 group -> the complex of itgb4 + itga6l/itga6b/itga6a
- hmmr is linked to Hyaluronic acid via Hyaluronic acid

## Genes
- vwf (135773807): (RefSeq) von Willebrand factor [K03900]
- comp (135719228): (RefSeq) cartilage oligomeric matrix protein [K04659]
- thbs4b (135721470): (RefSeq) thrombospondin-4-B [K04659]
- thbs2b (135744383): (RefSeq) thrombospondin-2 [K04659]
- thbs4a (135774414): (RefSeq) thrombospondin-4a [K04659]
- thbs3b (135783150): (RefSeq) thrombospondin-3b [K04659]
- thbs2a (135786811): (RefSeq) thrombospondin-2 [K04659]
- thbs3a (135789048): (RefSeq) thrombospondin-3a [K04659]
- lamc1 (135767043): laminin, gamma 1 [K05635]
- lamb1b (135760679): laminin, beta 1 [K05636]
- lamb1a (135781580): laminin, beta 1 [K05636]
- lama1 (135740527): laminin, alpha 1/2 [K05637]
- lama2 (135750049): laminin, alpha 1/2 [K05637]
- fn1a (135782527): (RefSeq) fibronectin 1a isoform X1 [K05717]
- 135744194: integrin beta-1-like isoform X1 [K05719]
- 135785383: integrin beta-1 isoform X1 [K05719]
- col1a1a (135733939): collagen type I alpha [K06236]
- col1a1b (135739347): collagen type I alpha [K06236]
- col1a2 (135781430): collagen type I alpha [K06236]
- col4a4 (135770836): (RefSeq) uncharacterized protein col4a4 [K06237]
- col4a3 (135770837): (RefSeq) uncharacterized protein col4a3 isoform X1 [K06237]
- col4a6 (135778643): (RefSeq) uncharacterized protein col4a6 isoform X1 [K06237]
- col4a5 (135778645): (RefSeq) collagen alpha-5(IV) chain [K06237]
- col4a2 (135782573): (RefSeq) uncharacterized protein col4a2 [K06237]
- col4a1 (135782574): (RefSeq) uncharacterized protein col4a1 isoform X1 [K06237]
- col6a1 (135718775): (RefSeq) collagen alpha-1(VI) chain [K06238]
- col6a2 (135718776): (RefSeq) collagen alpha-2(VI) chain isoform X1 [K06238]
- 135733123: uncharacterized protein [K06238]
- 135733195: collagen alpha-3(VI) chain-like [K06238]
- 135786655: collagen alpha-6(VI) chain [K06238]
- col6a4a (135788969): (RefSeq) collagen alpha-6(VI) chain [K06238]
- 135741187: laminin, alpha 3/5 [K06240]
- lama5 (135775750): laminin, alpha 3/5 [K06240]
- lama4 (135745418): laminin, alpha 4 [K06241]
- lamb2l (135775611): laminin, beta 2 [K06243]
- lamb2 (135775613): laminin, beta 2 [K06243]
- lamb3 (135721063): laminin, beta 3 [K06244]
- lamb4 (135781581): laminin, beta 4 [K06245]
- lamc2 (135767044): laminin, gamma 2 [K06246]
- lamc3 (135748555): laminin, gamma 3 [K06247]
- chad (135752125): chondroadherin [K06248]
- reln (135765054): reelin [K06249; EC 3.4.21.-]
- vtna (135770999): (RefSeq) vitronectin a [K06251]
- vtnb (135776600): (RefSeq) vitronectin b [K06251]
- tncb (135732318): tenascin [K06252]
- tnca (135732832): tenascin [K06252]
- tnr (135767034): tenascin [K06252]
- tnn (135767036): tenascin [K06252]
- agrn (135775548): agrin [K06254]
- hspg2 (135775468): (RefSeq) basement membrane-specific heparan sulfate proteoglycan core protein isoform X4 [K06255]
- 135729749: uncharacterized protein isoform X1 [K06256]
- cd44b (135780879): (RefSeq) uncharacterized protein cd44b [K06256]
- 135777895: syndecan 1 [K06257]
- 135721514: MFS transporter, VNT family, synaptic vesicle glycoprotein 2 [K06258]
- sv2ca (135744701): MFS transporter, VNT family, synaptic vesicle glycoprotein 2 [K06258]
- sv2 (135781122): MFS transporter, VNT family, synaptic vesicle glycoprotein 2 [K06258]
- sv2bb (135781213): MFS transporter, VNT family, synaptic vesicle glycoprotein 2 [K06258]
- sv2ba (135783698): MFS transporter, VNT family, synaptic vesicle glycoprotein 2 [K06258]
- sv2a (135789155): MFS transporter, VNT family, synaptic vesicle glycoprotein 2 [K06258]
- cd36 (135749931): (RefSeq) platelet glycoprotein 4 [K06259]
- 135729470: platelet glycoprotein V [K06260]
- gp1ba (135765017): platelet glycoprotein Ib alpha chain [K06261]
- gp1bb (135730361): platelet glycoprotein Ib beta chain [K06262]
- gp9 (135772900): platelet glycoprotein IX [K06263]
- dag1 (135741166): dystroglycan 1 [K06265]
- hmmr (135748412): hyaluronan-mediated motility receptor [K06267]
- itga2b (135733918): (RefSeq) integrin alpha-IIb [K06476]
- itga1 (135779560): (RefSeq) integrin alpha-1 [K06480]
- itga2.2 (135779561): (RefSeq) integrin alpha-2 isoform X1 [K06481]
- itga3b (135720564): (RefSeq) integrin alpha-3b isoform X1 [K06482]
- itga3a (135765190): (RefSeq) integrin alpha-3 [K06482]
- itga4 (135733520): (RefSeq) integrin alpha-4 [K06483]
- itga5 (135775309): (RefSeq) integrin alpha-5 [K06484]
- itga6l (135758751): (RefSeq) integrin alpha-6 [K06485]
- itga6b (135780885): (RefSeq) integrin alpha-6b [K06485]
- itga6a (135782750): (RefSeq) integrin alpha-6 isoform X1 [K06485]
- itgav (135731085): (RefSeq) integrin alpha-V [K06487]
- itgb3b (135720258): (RefSeq) integrin beta-3b [K06493]
- itgb3a (135770948): (RefSeq) integrin beta-3a [K06493]
- itgb4 (135730449): (RefSeq) integrin beta-4 isoform X1 [K06525]
- itga7 (135719318): (RefSeq) integrin alpha-7 isoform X1 [K06583]
- itga8 (135788771): integrin alpha 8 [K06584]
- itga9 (135786688): integrin alpha 9 [K06585]
- itga10 (135743505): integrin alpha 10 [K06586]
- itga11a (135749212): integrin alpha 11 [K06587]
- itga11b (135768158): integrin alpha 11 [K06587]
- itgb5 (135733154): integrin beta 5 [K06588]
- itgb6 (135719059): (RefSeq) integrin beta-6 [K06589]
- itgb7 (135757879): (RefSeq) integrin beta-7 [K06590]
- itgb8 (135774891): (RefSeq) integrin beta-8 isoform X1 [K06591]
- 135764977: nephronectin [K06824]
- npnta (135785802): nephronectin [K06824]
- col9a1a (135719062): collagen type IX alpha [K08131]
- col9a1c (135775430): collagen type IX alpha [K08131]
- col9a3 (135775863): collagen type IX alpha [K08131]
- col9a2 (135781680): collagen type IX alpha [K08131]
- col9a1b (135786559): collagen type IX alpha [K08131]
- sdc4 (135769986): syndecan 4 [K16338]
- 135738012: thrombospondin-1-like [K16857]
- thbs1b (135738786): thrombospondin 1 [K16857]
- 135761037: thrombospondin 1 [K16857]
- col2a1b (135719319): collagen type II alpha [K19719]
- col2a1a (135729286): collagen type II alpha [K19719]
- fras1 (135748903): extracelluar matrix protein FRAS1 [K23379]
- frem1b (135727348): FRAS1-related extracelluar matrix protein 1/2 [K23380]
- frem2a (135739786): FRAS1-related extracelluar matrix protein 1/2 [K23380]
- frem2b (135770204): FRAS1-related extracelluar matrix protein 1/2 [K23380]
- frem1a (135778533): FRAS1-related extracelluar matrix protein 1/2 [K23380]
